One subsystem of EMBL GEMs Mycobacterium rutilum DSM 45405, a genome-scale metabolic model of Mycobacterium rutilum DSM 45405: 5 reactions and 10 genes.
The model file names no subsystems; reactions are grouped by the subsystem or pathway that their identifiers have in BiGG, VMH, KEGG or MetaCyc, so a group may be only a fragment of its pathway.

1. Glutamine synthetase, EC 6.3.1.2
   ATP + L-Glutamate + Ammonium => ADP + L-Glutamine + H+ + Phosphate  (cytosol)
   Genes: WP_083406876.1 or (WP_083408337.1 and WP_083408343.1 and WP_083408678.1 and WP_083409368.1)

2. Glutamate synthase (NADPH), EC 1.4.1.13
   2-Oxoglutarate + L-Glutamine + H+ + NADPH => 2 L-Glutamate + NADP+  (cytosol)
   Genes: WP_083406670.1 and WP_083406671.1

3. Glutamate Decarboxylase, EC 4.1.1.15
   L-Glutamate + H+ => 4-Aminobutanoate + CO2  (cytosol)
   Genes: WP_083410122.1

4. Glutamate dehydrogenase  NAD, EC 1.4.1.4
   L-Glutamate + H2O + NAD+ => 2-Oxoglutarate + H+ + NADH + Ammonium  (cytosol)
   Genes: WP_083408130.1

5. Glutamate dehydrogenase (NADP), EC 1.4.1.4
   L-Glutamate + H2O + NADP+ <=> 2-Oxoglutarate + H+ + NADPH + Ammonium  (cytosol)
   Genes: WP_083410500.1

Subsystem: Glutamate metabolism